Organism: Fusarium culmorum. Proteins placed by automatic annotation (unreviewed entries).

Sub-pathway: L-homoserine from L-aspartate
Step 2 of 3: aspartate-semialdehyde dehydrogenase (EC 1.2.1.11). Genes: FCULG_00002201 (A0A2T4GLH8)
  L-aspartate 4-semialdehyde + phosphate + NADP(+) = 4-phospho-L-aspartate + NADPH + H(+) [RHEA:24284]
Step 3 of 3: homoserine dehydrogenase (EC 1.1.1.3). Genes: FCULG_00010500 (A0A2T4GDX9)
  L-homoserine + NADP(+) = L-aspartate 4-semialdehyde + NADPH + H(+) [RHEA:15761]

Not placed at a step:
Other members. Genes: FCULG_00010783 (A0A2T4GZV4)

Pathway: L-methionine biosynthesis via de novo pathway (amino-acid biosynthesis) in Fusarium culmorum.
